Carbon fixation in photosynthetic organisms - Mycoplasma tauri
KEGG pathway mtau00710
Organism: Mycoplasma tauri (Prokaryotes > Bacteria > Mycoplasmatota > Mycoplasma)
Projected from a reference pathway through KEGG orthologs, so not all of it need apply to this organism.
Only part of this genome's gene assignments is listed here.
Class: Metabolism > Energy metabolism

Reactions:
- 3-Phospho-D-glyceroyl phosphate => D-Glyceraldehyde 3-phosphate. D-Glyceraldehyde 3-phosphate + Orthophosphate + NAD+ <=> 3-Phospho-D-glyceroyl phosphate + NADH + H+ (R01061, EC 1.2.1.12). Catalysed by glyceraldehyde 3-phosphate dehydrogenase (phosphorylating): gap (JS510_00105).
- D-Glyceraldehyde 3-phosphate <=> Glycerone phosphate (R01015, EC 5.3.1.1). Catalysed by triosephosphate isomerase (TIM): tpiA (JS510_01130).
- D-Glyceraldehyde 3-phosphate + Glycerone phosphate => D-Fructose 1,6-bisphosphate. D-Fructose 1,6-bisphosphate <=> Glycerone phosphate + D-Glyceraldehyde 3-phosphate (R01068, EC 4.1.2.13). Catalysed by fructose-bisphosphate aldolase, class II: fba (JS510_00520).
- D-Erythrose 4-phosphate + Glycerone phosphate => Sedoheptulose 1,7-bisphosphate. Sedoheptulose 1,7-bisphosphate <=> Glycerone phosphate + D-Erythrose 4-phosphate (R01829, EC 4.1.2.13). Catalysed by fructose-bisphosphate aldolase, class II: fba.
